One subsystem of KBase model GCF_001908275.1, a genome-scale metabolic model of Paenibacillus xylanexedens: 11 reactions and 16 genes.
The model file names no subsystems; reactions are grouped by the subsystem or pathway that their identifiers have in BiGG, VMH, KEGG or MetaCyc, so a group may be only a fragment of its pathway.

reaction | equation | compartment | EC | gene rule | PMID
5-Amino-2-oxopentanoate:2-oxoglutarate aminotransferase | 2-Oxoglutarate + L-histidinol-phosphate ⇌ L-Glutamate + imidazole acetol-phosphate | cytosol | 2.6.1.9 | hisC [BS614_RS22495] | -
1-(5-phospho-D-ribosyl)-ATP:diphosphate phospho-alpha-D-ribosyl-transferase | ATP + PRPP → PPi + H+ + Phosphoribosyl-ATP | cytosol | 2.4.2.17 | hisG [BS614_RS03795] or BS614_RS03790 | -
Phosphoribosyl-ATP pyrophosphohydrolase | H2O + Phosphoribosyl-ATP → PPi + 2 H+ + Phosphoribosyl-AMP | cytosol | 3.6.1.31 | hisIE [BS614_RS03825] | -
1-(5-phospho-D-ribosyl)-AMP 1,6-hydrolase | H2O + Phosphoribosyl-AMP ⇌ phosphoribosylformiminoaicar-phosphate | cytosol | 3.5.4.19 | hisIE [BS614_RS03825] | -
N-(5'-Phospho-D-ribosylformimino)-5-amino-1- (5''-phospho-D-ribosyl)-4-imidazolecarboxamide ketol-isomerase | H+ + phosphoribosylformiminoaicar-phosphate ⇌ phosphoribulosylformimino-AICAR-phosphate | cytosol | 5.3.1.16 | hisA [BS614_RS03815] | -
Imidazole-glycerol-3-phosphate synthase | L-Glutamine + phosphoribulosylformimino-AICAR-phosphate → L-Glutamate + 2 H+ + D-erythro-imidazol-glycerol-phosphate + AICAR | cytosol | 2.4.2.-, 4.1.3.-, 4.3.2.10 | hisH [BS614_RS03810] and hisF [BS614_RS03820] | -
D-erythro-1-(Imidazol-4-yl)glycerol 3-phosphate hydro-lyase | D-erythro-imidazol-glycerol-phosphate → H2O + imidazole acetol-phosphate | cytosol | 4.2.1.19 | hisB [BS614_RS03805] | -
L-Histidinol-phosphate phosphohydrolase | H2O + L-histidinol-phosphate → Phosphate + L-Histidinol | cytosol | 3.1.3.15 | hisJ [BS614_RS03830] | -
L-Histidinol:NAD+ oxidoreductase | NAD + L-Histidinol ⇌ NADH + H+ + L-Histidinal | cytosol | 1.1.1.23 | hisD [BS614_RS03800] | -
L-Histidinal:NAD+ oxidoreductase | H2O + NAD + L-Histidinal → NADH + 2 H+ + L-Histidine | cytosol | 1.1.1.23 | hisD [BS614_RS03800] | -
Imidazole acetaldehyde:NAD+ oxidoreductase | H2O + NAD + Imidazole acetaldehyde → NADH + 2 H+ + 4-Imidazoleacetate | cytosol | 1.2.1.3 | BS614_RS02715 and BS614_RS20450 and BS614_RS21400 and BS614_RS06800 and BS614_RS15550 and BS614_RS24565 | -

Genes: hisC, hisG, BS614_RS03790, hisJ, hisD, hisIE, hisA, hisH, hisF, BS614_RS02715, BS614_RS20450, BS614_RS21400, BS614_RS06800, BS614_RS15550, BS614_RS24565, hisB

Subsystem: Histidine metabolism